DNA damage response > nucleotide excision repair (NER) > multi-functional TFIIh complex > core module > subunit SSL1
Zea mays, MapMan bin assignment (MapMan store resource 537)

Identifier: 14.6.3.2.2
Parent bin: DNA damage response > nucleotide excision repair (NER) > multi-functional TFIIh complex > core module

Genes assigned to this bin (1):
- LOC100274342 (General transcription factor IIH subunit 2)
